Pathway: Sulfur relay system - Bacillus albus
KEGG pathway balu04122
Organism: Bacillus albus (Prokaryotes > Bacteria > Bacilli > Bacillus)
Projected from a reference pathway through KEGG orthologs, so not all of it need apply to this organism.
Class: Genetic Information Processing > Folding, sorting and degradation

[Interactions and regulation (reference wiring, genes placed by orthology)]
dndA group (dndA, QRY64_24880 [iscS], QRY64_25050 [iscS], QRY64_26165 [iscS]) activates QRY64_10290 [TST].
dndA group activates QRY64_06325 [tusA].
moaD binds QRY64_12880 [moeB]/QRY64_20450 [moeB]/QRY64_26570 [moeB].
moaD activates moaE/QRY64_12890 [MOCS2B].
dndA group activates QRY64_12880 [moeB]/QRY64_20450 [moeB]/QRY64_26570 [moeB].
dndA group activates thiI.
thiI binds QRY64_06120 [thiF].
thiS activates QRY64_06120 [thiF].

[Genes]
dndA (QRY64_07200): cysteine desulfurase DndA [K04487; EC 2.8.1.7]
QRY64_24880: cysteine desulfurase family protein [K04487; EC 2.8.1.7]
QRY64_25050: IscS subfamily cysteine desulfurase [K04487; EC 2.8.1.7]
QRY64_26165: cysteine desulfurase family protein [K04487; EC 2.8.1.7]
QRY64_10290: sulfurtransferase [K01011; EC 2.8.1.1, 2.8.1.2]
QRY64_06325: sulfurtransferase TusA family protein [K04085; EC 2.8.1.-]
mnmA (QRY64_24875): tRNA 2-thiouridine(34) synthase MnmA [K00566; EC 2.8.1.13]
QRY64_12890: molybdenum cofactor biosynthesis protein MoaE [K03635; EC 2.8.1.12]
moaE (QRY64_20440): molybdopterin synthase catalytic subunit MoaE [K03635; EC 2.8.1.12]
moaE (QRY64_26550): molybdopterin synthase catalytic subunit MoaE [K03635; EC 2.8.1.12]
moaA (QRY64_12875): GTP 3',8-cyclase MoaA [K03639; EC 4.1.99.22]
moaA (QRY64_20460): GTP 3',8-cyclase MoaA [K03639; EC 4.1.99.22]
moaA (QRY64_26575): GTP 3',8-cyclase MoaA [K03639; EC 4.1.99.22]
moaD (QRY64_12895): molybdopterin converting factor subunit 1 [K03636]
moaD (QRY64_20435): molybdopterin converting factor subunit 1 [K03636]
moaD (QRY64_26545): molybdopterin converting factor subunit 1 [K03636]
QRY64_12880: molybdopterin-synthase adenylyltransferase MoeB [K21029; EC 2.7.7.80]
QRY64_20450: molybdopterin-synthase adenylyltransferase MoeB [K21029; EC 2.7.7.80]
QRY64_26570: molybdopterin-synthase adenylyltransferase MoeB [K21029; EC 2.7.7.80]
moaC (QRY64_26565): cyclic pyranopterin monophosphate synthase MoaC [K03637; EC 4.6.1.17]
QRY64_26775: MogA/MoaB family molybdenum cofactor biosynthesis protein [K03638; EC 2.7.7.75]
thiI (QRY64_26160): tRNA uracil 4-sulfurtransferase ThiI [K03151; EC 2.8.1.4]
thiS (QRY64_06110): sulfur carrier protein ThiS [K03154]
QRY64_06120: thiazole biosynthesis adenylyltransferase ThiF [K03148; EC 2.7.7.73]
